L-valine biosynthesis in Microvirga subterranea

Class: Amino-acid biosynthesis. Proteins placed by automatic annotation (unreviewed entries).

Sub-pathway: L-valine from pyruvate
Step 1 of 4: acetolactate synthase (EC 2.2.1.6). Genes: DES45_102143 (A0A370HQC3), DES45_102145 (A0A370HQG2)
  2 pyruvate + H(+) = (2S)-2-acetolactate + CO2 [RHEA:25249]
Step 2 of 4: ketol-acid reductoisomerase (NADP(+)) (EC 1.1.1.86); ketol-acid reductoisomerase [NAD(P)(+)] (EC 1.1.1.383). Genes: ilvC (DES45_102148, A0A370HS45)
  (2R)-2,3-dihydroxy-3-methylbutanoate + NADP(+) = (2S)-2-acetolactate + NADPH + H(+) [RHEA:22068]
  (2R,3R)-2,3-dihydroxy-3-methylpentanoate + NADP(+) = (S)-2-ethyl-2-hydroxy-3-oxobutanoate + NADPH + H(+) [RHEA:13493]
Step 3 of 4: dihydroxy-acid dehydratase (EC 4.2.1.9). Genes: ilvD (DES45_102491, A0A370HRC4), ilvD (DES45_101933, A0A370HVZ1)
  (2R,3R)-2,3-dihydroxy-3-methylpentanoate = (S)-3-methyl-2-oxopentanoate + H2O [RHEA:27694]
  (2R)-2,3-dihydroxy-3-methylbutanoate = 3-methyl-2-oxobutanoate + H2O [RHEA:24809]
Step 4 of 4: branched-chain-amino-acid transaminase (EC 2.6.1.42). Genes: DES45_10689 (A0A370HHU9)
  L-isoleucine + 2-oxoglutarate = (S)-3-methyl-2-oxopentanoate + L-glutamate [RHEA:24801]
  L-leucine + 2-oxoglutarate = 4-methyl-2-oxopentanoate + L-glutamate [RHEA:18321]
  L-valine + 2-oxoglutarate = 3-methyl-2-oxobutanoate + L-glutamate [RHEA:24813]
Step 4 of 4: branched-chain-amino-acid transaminase (EC 2.6.1.42). Genes: ilvE (DES45_104118, A0A370HL83)
  L-valine + 2-oxoglutarate = 3-methyl-2-oxobutanoate + L-glutamate [RHEA:24813]
  L-isoleucine + 2-oxoglutarate = (S)-3-methyl-2-oxopentanoate + L-glutamate [RHEA:24801]
  L-leucine + 2-oxoglutarate = 4-methyl-2-oxopentanoate + L-glutamate [RHEA:18321]
